SORCS1: predicted functional interactions
Reactome functional interaction network. Organism: Homo sapiens.

SORCS1 has a predicted functional interaction (classifier score) with SORCS2 (0.91), SORT1 (0.89).